L-tyrosine biosynthesis in Colletotrichum salicis

Class: Amino-acid biosynthesis. Proteins placed by automatic annotation (unreviewed entries).

Sub-pathway: (4-hydroxyphenyl)pyruvate from prephenate (NADP(+) route)
Step 1 of 1: prephenate dehydrogenase (NADP(+)) (EC 1.3.1.13). Genes: CSAL01_07516 (A0A135UZG7)
  prephenate + NADP(+) = 3-(4-hydroxyphenyl)pyruvate + CO2 + NADPH [RHEA:21640]
